Protein lipoylation via endogenous pathway in Parasedimentitalea huanghaiensis

Class: Protein modification. Proteins placed by automatic annotation (unreviewed entries).

Sub-pathway: protein N(6)-(lipoyl)lysine from octanoyl-[acyl-carrier-protein]
Step 1 of 2: lipoyl(octanoyl) transferase (EC 2.3.1.181). Genes: lipB (GO984_12805, A0A6L6WGU6)
  octanoyl-[ACP] + L-lysyl-[protein] = N(6)-octanoyl-L-lysyl-[protein] + holo-[ACP] + H(+) [RHEA:17665]
Step 2 of 2: lipoyl synthase (EC 2.8.1.8). Genes: lipA (GO984_01250, A0A6L6WCX9)
  [[Fe-S] cluster scaffold protein carrying a second [4Fe-4S](2+) cluster] + N(6)-octanoyl-L-lysyl-[protein] + 2 oxidized [2Fe-2S]-[ferredoxin] + 2 S-adenosyl-L-methionine + 4 H(+) = [[Fe-S] cluster scaffold protein] + N(6)-[(R)-dihydrolipoyl]-L-lysyl-[protein] + 4 Fe(3+) + 2 hydrogen sulfide + 2 5'-deoxyadenosine + 2 L-methionine + 2 reduced [2Fe-2S]-[ferredoxin] [RHEA:16585]
